Enterobacter ludwigii 51A:C
===========================

Carbohydrate-active enzymes of this genome, by CAZy family (locus or protein name [GenBank protein]).
Taxonomy ID: 299767
Lineage: cellular organisms; Bacteria; Pseudomonadati; Pseudomonadota; Gammaproteobacteria; Enterobacterales; Enterobacteriaceae; Enterobacter; Enterobacter cloacae complex
Glycoside Hydrolases (GH) in 78 proteins; GlycosylTransferases (GT) in 42 proteins; Polysaccharide Lyases (PL) in 1 proteins; Carbohydrate Esterases (CE) in 6 proteins; Carbohydrate-Binding Modules (CBM) in 14 proteins

GH1 (7): RIK61_02665 [WNI77077.1]; RIK61_09410 [WNI78323.1]; RIK61_20030 [WNI76086.1]; RIK61_20540 [WNI76182.1]; RIK61_20695 [WNI76211.1]; RIK61_18920 [WNI75881.1]; RIK61_20840 (BglA) [WNI76236.1]
GH2 (1): RIK61_07375 [WNI77943.1]
GH3 (3): RIK61_10980 (NagZ) [WNI78622.1]; RIK61_17425 (BglX) [WNI75602.1]; RIK61_11920 [WNI74581.1]
GH4 (3): RIK61_19135 [WNI75924.1]; RIK61_02495 [WNI77044.1]; RIK61_11690 [WNI74540.1]
GH5 (1): RIK61_05130 [WNI77525.1]
GH5+CBM35 (1): RIK61_20700 [WNI76212.1]
GH8 (2): RIK61_01180 (BcsZ) [WNI78705.1]; RIK61_01220 [WNI76820.1]
GH13 (6): RIK61_13350 [WNI74849.1]; RIK61_14515 [WNI75067.1]; RIK61_16530 (AmyA) [WNI75439.1]; RIK61_13790 (TreY) [WNI74931.1]; RIK61_03220 [WNI77184.1]; RIK61_04730 (TreC) [WNI77457.1]
GH18 (1): RIK61_11530 [WNI74511.1]
GH18+CBM5+CBM5 (1): RIK61_09775 [WNI78395.1]
GH19+CBM73 (1): RIK61_09785 [WNI78397.1]
GH20 (1): RIK61_04750 [WNI77460.1]
GH23 (7): RIK61_19270 (MltF) [WNI75951.1]; RIK61_22830 [WNI78996.1]; RIK61_23030 [WNI79036.1]; RIK61_21155 (MltC) [WNI76295.1]; RIK61_05625 (SltY) [WNI77617.1]; RIK61_15675 (EmtA) [WNI75283.1]; RIK61_09780 (IagB) [WNI78396.1]
GH23+CBM50+CBM50 (1): RIK61_06625 (MltD) [WNI77800.1]
GH24 (3): RIK61_01115 (fragment) [WNI76801.1]; RIK61_11215 [WNI78772.1]; RIK61_21700 [WNI76398.1]
GH26 (1): RIK61_11395 [WNI74485.1]
GH31 (3): RIK61_02830 (YicI) [WNI77109.1]; RIK61_09435 [WNI78328.1]; RIK61_02065 [WNI76968.1]
GH32 (3): RIK61_05080 [WNI77517.1]; RIK61_05070 [WNI77515.1]; RIK61_13905 [WNI74950.1]
GH36 (2): RIK61_22055 [WNI76467.1]; RIK61_01960 [WNI76947.1]
GH37 (2): RIK61_01100 [WNI76798.1]; RIK61_15655 [WNI75279.1]
GH38 (2): RIK61_08950 (MngB) [WNI78236.1]; RIK61_04710 [WNI77453.1]
GH42 (1): RIK61_10430 [WNI78518.1]
GH43 (1): RIK61_06160 [WNI77718.1]
GH43+CBM91 (1): RIK61_04825 [WNI77473.1]
GH53 (1): RIK61_10425 [WNI78517.1]
GH65 (1): RIK61_14480 [WNI75060.1]
GH73 (1): RIK61_10845 (FlgJ) [WNI78596.1]
GH77 (1): RIK61_00615 (MalQ) [WNI76707.1]
GH88 (1): RIK61_21390 [WNI76339.1]
GH102 (1): RIK61_20405 (MltA) [WNI76160.1]
GH103 (1): RIK61_19950 (MltB) [WNI76071.1]
GH105 (1): RIK61_16110 [WNI75364.1]
GH108 (1): RIK61_23780 [WNI78962.1]
GH127 (1): RIK61_03150 [WNI77170.1]
GH154 (1): RIK61_21400 [WNI76341.1]
GH186 (2): RIK61_13415 [WNI74861.1]; RIK61_10690 (MdoG) [WNI78565.1]
GHnc (4): RIK61_03225 [WNI77185.1]; RIK61_02525 [WNI77050.1]; RIK61_16480 [WNI75429.1]; RIK61_10930 (YceG) [WNI78612.1]
GT2 (12): RIK61_02980 [WNI77138.1]; RIK61_17085 (WcaE) [WNI75538.1]; RIK61_17105 (WcaA) [WNI75542.1]; RIK61_16965 [WNI75516.1]; RIK61_00920 [WNI76767.1]; RIK61_01190 (BcsA) [WNI76815.1]; RIK61_16960 [WNI75515.1]; RIK61_10695 (MdoH) [WNI78566.1]; RIK61_02950 [WNI77132.1]; RIK61_00995 (ArnC) [WNI78700.1]; RIK61_21245 (PgaC) [WNI76310.1]; RIK61_02940 [WNI77130.1]
GT4 (6): RIK61_16955 [WNI75514.1]; RIK61_02955 [WNI77133.1]; RIK61_03020 [WNI77146.1]; RIK61_17060 (WcaI) [WNI75534.1]; RIK61_17030 (WcaL) [WNI75528.1]; RIK61_02960 [WNI77134.1]
GT5 (1): RIK61_00655 (GlgA) [WNI76715.1]
GT9 (3): RIK61_02965 (RfaQ) [WNI77135.1]; RIK61_02995 (RfaF) [WNI77141.1]; RIK61_02990 (RfaC) [WNI77140.1]
GT17 (1): RIK61_15940 [WNI78813.1]
GT19 (1): RIK61_06475 (LpxB) [WNI77777.1]
GT20 (1): RIK61_16230 (OtsA) [WNI75387.1]
GT26 (1): RIK61_01510 (WecG) [WNI76866.1]
GT28 (1): RIK61_06060 (MurG) [WNI77699.1]
GT30 (1): RIK61_02945 (WaaA) [WNI77131.1]
GT35 (2): RIK61_00650 (GlgP) [WNI76714.1]; RIK61_00620 (MalP) [WNI76708.1]
GT41 (1): RIK61_16500 [WNI75433.1]
GT51 (4): RIK61_22370 (MtgA) [WNI76527.1]; RIK61_00520 (MrcA) [WNI76688.1]; RIK61_19120 (PbpC) [WNI75921.1]; RIK61_06320 (MrcB) [WNI77747.1]
GT56 (1): RIK61_01520 [WNI76868.1]
GT83 (1): RIK61_00980 (ArnT) [WNI76779.1]
GT119 (2): RIK61_08600 (MrdB) [WNI78178.1]; RIK61_06055 (FtsW) [WNI77698.1]
GT120 (1): RIK61_01515 (WzyE) [WNI76867.1]
GT121 (1): RIK61_02975 [WNI77137.1]
GTnc (1): RIK61_17095 (WcaC) [WNI75540.1]
PL22 (1): RIK61_20615 [WNI76196.1]
CE4 (1): RIK61_10345 (PuuE) [WNI78764.1]
CE4+GH153 (1): RIK61_21240 (PgaB) [WNI76309.1]
CE8 (1): RIK61_09125 [WNI78266.1]
CE9 (2): RIK61_22030 (NagA) [WNI76462.1]; RIK61_08750 (NagA) [WNI78200.1]
CE11 (1): RIK61_06090 (LpxC) [WNI77705.1]
CBM34+GH13 (1): RIK61_07060 (MalZ) [WNI77882.1]
CBM48+GH13 (4): RIK61_00665 (GlgX) [WNI76717.1]; RIK61_13785 (GlgX) [WNI74930.1]; RIK61_00670 (GlgB) [WNI76718.1]; RIK61_13795 (TreZ) [WNI74932.1]
CBM50 (4): RIK61_20165 (NlpD) [WNI76113.1]; RIK61_07845 (LysM) [WNI78035.1]; RIK61_20770 (ActS) [WNI76223.1]; RIK61_16020 (MepM) [WNI75347.1]